Pathway: Phenylalanine, tyrosine and tryptophan biosynthesis - Streptococcus pyogenes MGAS5005 (serotype M1)
KEGG pathway spz00400
Organism: Streptococcus pyogenes MGAS5005 (serotype M1) (Prokaryotes > Bacteria > Bacilli > Streptococcus)
Genes are placed on KEGG's reference pathway by orthology. The organism may not use every step.
Class: Metabolism > Amino acid metabolism

Shikimate pathway, phosphoenolpyruvate + erythrose-4P => chorismate (module M00022, complete in this genome):
(1) Phosphoenolpyruvate + D-Erythrose 4-phosphate => 2-Dehydro-3-deoxy-D-arabino-heptonate 7-phosphate. Phosphoenolpyruvate + D-Erythrose 4-phosphate + H2O <=> 2-Dehydro-3-deoxy-D-arabino-heptonate 7-phosphate + Orthophosphate (R01826, EC 2.5.1.54). Catalysed by 3-deoxy-7-phosphoheptulonate synthase: M5005_Spy1297.
(2) 2-Dehydro-3-deoxy-D-arabino-heptonate 7-phosphate => 3-Dehydroquinate. 2-Dehydro-3-deoxy-D-arabino-heptonate 7-phosphate <=> 3-Dehydroquinate + Orthophosphate (R03083, EC 4.2.3.4). Catalysed by 3-dehydroquinate synthase: aroB (M5005_Spy1298).
(3) 3-Dehydroquinate <=> 3-Dehydroshikimate. 3-Dehydroquinate <=> 3-Dehydroshikimate + H2O (R03084, EC 4.2.1.10). Catalysed by 3-dehydroquinate dehydratase I: aroD (M5005_Spy0624).
(4) 3-Dehydroshikimate <=> Shikimate. Shikimate + NADP+ <=> 3-Dehydroshikimate + NADPH + H+ (R02413, EC 1.1.1.25). Catalysed by shikimate dehydrogenase: aroE.2 (M5005_Spy0441).
(5) Shikimate => Shikimate 3-phosphate. ATP + Shikimate <=> ADP + Shikimate 3-phosphate (R02412, EC 2.7.1.71). Catalysed by shikimate kinase: aroK (M5005_Spy1100).
(6) Shikimate 3-phosphate <=> 5-O-(1-Carboxyvinyl)-3-phosphoshikimate. Phosphoenolpyruvate + Shikimate 3-phosphate <=> Orthophosphate + 5-O-(1-Carboxyvinyl)-3-phosphoshikimate (R03460, EC 2.5.1.19). Catalysed by 3-phosphoshikimate 1-carboxyvinyltransferase: M5005_Spy1101.
(7) 5-O-(1-Carboxyvinyl)-3-phosphoshikimate => Chorismate. 5-O-(1-Carboxyvinyl)-3-phosphoshikimate <=> Chorismate + Orthophosphate (R01714, EC 4.2.3.5). Catalysed by chorismate synthase: aroF (M5005_Spy0625).

Further reactions:
Chorismate => Anthranilate. Chorismate + Ammonia <=> Anthranilate + Pyruvate + H2O (R00985, EC 4.1.3.27). Catalysed by anthranilate synthase component II: trpG (M5005_Spy1698).
Chorismate => Anthranilate. Chorismate + L-Glutamine <=> Anthranilate + Pyruvate + L-Glutamate (R00986, EC 4.1.3.27). Catalysed by anthranilate synthase component II: trpG.
Chorismate <=> Prephenate (R01715, EC 5.4.99.5). Catalysed by chorismate mutase: M5005_Spy0549.

Compounds on the reference map, across all species:
Phosphoenolpyruvate; L-Tryptophan; L-Phenylalanine; L-Tyrosine; Anthranilate; 5-Phospho-alpha-D-ribose 1-diphosphate; Phenylpyruvate; 3,4-Dihydroxybenzoate; Chorismate; Prephenate; D-Erythrose 4-phosphate; Quinate; D-Fructose 1,6-bisphosphate; L-Aspartate 4-semialdehyde; Indole; Shikimate; 3-Hydroxybenzoate; L-Arogenate; 3-Dehydroquinate; D-Fructose 1-phosphate; 3-(4-Hydroxyphenyl)pyruvate; 5-O-(1-Carboxyvinyl)-3-phosphoshikimate; 1-(2-Carboxyphenylamino)-1-deoxy-D-ribulose 5-phosphate; 3-Dehydroshikimate; Shikimate 3-phosphate; Indoleglycerol phosphate; N-(5-Phospho-D-ribosyl)anthranilate; 2-Dehydro-3-deoxy-D-arabino-heptonate 7-phosphate; 6-Deoxy-5-ketofructose 1-phosphate; 2-Amino-3,7-dideoxy-D-threo-hept-6-ulosonic acid; L-Homophenylalanine; 2-Oxo-4-phenylbutyric acid; 2-Benzylmalic acid; 3-Benzylmalic acid; (4R,5R)-4,5-Dihydroxycyclohexa-1(6),2-diene-1-carboxylate

Modules complete in this genome:
Shikimate pathway, phosphoenolpyruvate + erythrose-4P => chorismate (M00022)

Related pathways:
Glycolysis / Gluconeogenesis; Pentose phosphate pathway; Tyrosine metabolism; Benzoate degradation; Tryptophan metabolism; Carbon fixation by Calvin cycle; Folate biosynthesis
